EMBL GEMs Aestuariibacter aggregatus CGMCC 1 8995: Reactions with no subsystem
Organism: Aestuariibacter aggregatus CGMCC 1 8995
22 reactions and 15 genes.

- Arsenate + Reduced thioredoxin => Arsenite + H2O + Oxidized thioredoxin in the cytosol. Arsenate reductase (thioredoxin) (EC 1.20.4.4), encoded by WP_073322043.1.
- Reduced FMN + NADP+ => FMN + H+ + NADPH in the cytosol. NAD(P)H-flavin oxidoreductase (EC 1.5.1.39), encoded by WP_073318872.1.
- Glutaredoxin (oxidized) + 2 Reduced glutathione => Glutaredoxin (reduced) + Oxidized glutathione in the cytosol. Glutaredoxin reductase (EC 1.8.4.2), encoded by WP_073320907.1 or WP_073324341.1 or WP_073325137.1.
- 2 Reduced glutathione + S-Sulfo-L-cysteine <=> L-Cysteine + Oxidized glutathione + H+ + Sulfite in the cytosol. SCYSSL, no gene assigned.
- L-Cysteine + H+ + NADPH => L-Alanine + Hydrogen sulfide + NADP+ in the cytosol. Cysteine lyase (nadph), encoded by WP_084526068.1.
- 0.000215957 10-Formyltetrahydrofolate + 0.497466 L-Alanine + 0.000215957 S-Adenosyl-L-methionine + 0.286451 L-Arginine + 0.233442 L-Asparagine + 0.233442 L-Aspartate + 52.4155 ATP + 0.00504062 Calcium + 0.00504062 Chloride + 0.000557809 CoA + 9.68419e-05 Co2+ + 0.129292 CTP + 0.000686609 Cu2+ + 0.0886878 L-Cysteine + 0.0253397 DATP + 0.0261638 DCTP + 0.0261638 DGTP + 0.0253397 DTTP + 0.000215957 FAD + 0.00650293 Fe2+ + 0.00756142 Fe3+ + 0.254849 L-Glutamine + 0.254849 L-Glutamate + 0.59329 Glycine + 0.208303 GTP + 47.0666 H2O + 0.0917461 L-Histidine + 0.281354 L-Isoleucine + 0.189029 Potassium + 0.436303 L-Leucine + 0.332324 L-Lysine + 0.148832 L-Methionine + 0.00840103 Magnesium + 0.000215957 5,10-Methylenetetrahydrofolate + 0.000669178 Mn2+ + 9.68419e-05 Menaquinol 8 + 0.00177318 NAD+ + 0.000432883 NADP+ + 0.179414 L-Phenylalanine + 0.214074 L-Proline + 0.000215957 Pyridoxal 5'-phosphate + 0.000215957 Riboflavin + 0.208977 L-Serine + 0.004201 Sulfate + 0.000215957 5,6,7,8-Tetrahydrofolate + 0.000215957 Thiamine diphosphate + 0.245675 L-Threonine + 0.0550478 L-Tryptophan + 0.133541 L-Tyrosine + 0.0968419 Undecaprenyl-diphospho-N-acetylmuramoyl-(N-acetylglucosamine)-L-ala-D-glu-meso-2,6-diaminopimeloyl-D-ala-D-ala + 0.139553 UTP + 0.409798 L-Valine + 0.000330231 Zinc => 52.2462 ADP + 52.2462 H+ + 52.242 Phosphate + 0.749462 Diphosphate in the cytosol. Biomass reaction, no gene assigned.
- Oxidized glutathione + 2 H2O <=> 2 Reduced glutathione + Hydrogen peroxide in the extracellular space. Glutathione peroxidase, encoded by WP_073322481.1.
- (S)-2-Acetolactate + H+ + NADPH => (R)-2,3-Dihydroxy-3-methylbutanoate + NADP+ in the cytosol. Acetohydroxy acid isomeroreductase (EC 1.1.1.86), encoded by WP_073318185.1.
- 3-Oxohexanoyl-CoA + CoA => Acetyl-CoA + Butanoyl-CoA in the cytosol. 3-ketoacyl-CoA thiolase (EC 2.3.1.9), encoded by WP_073324770.1 or WP_073325056.1 or WP_073325409.1.
- Acetoacetyl-CoA + Acetyl-CoA + H2O => CoA + H+ + Hydroxymethylglutaryl CoA in the cytosol. Hydroxymethylglutaryl CoA synthase (ir) (EC 2.3.3.10), no gene assigned.
- 3-Oxooctanoyl-CoA + CoA => Acetyl-CoA + Hexanoyl-CoA (n-C6:0CoA) in the cytosol. 3-ketoacyl-CoA thiolase (EC 2.3.1.9), encoded by WP_073325056.1 or WP_073325409.1.
- 3-Oxodecanoyl-CoA + CoA => Acetyl-CoA + Octanoyl-CoA (n-C8:0CoA) in the cytosol. 3-ketoacyl-CoA thiolase (EC 2.3.1.9), encoded by WP_073325056.1 or WP_073325409.1.
- 3-Oxododecanoyl-CoA + CoA => Acetyl-CoA + Decanoyl-CoA (n-C10:0CoA) in the cytosol. 3-ketoacyl-CoA thiolase (EC 2.3.1.9), encoded by WP_073325056.1 or WP_073325409.1.
- 3-Oxotetradecanoyl-CoA + CoA => Acetyl-CoA + Dodecanoyl-CoA (n-C12:0CoA) in the cytosol. 3-ketoacyl-CoA thiolase (EC 2.3.1.9), encoded by WP_073325056.1 or WP_073325409.1.
- 3-Oxohexadecanoyl-CoA + CoA => Acetyl-CoA + Tetradecanoyl-CoA (n-C14:0CoA) in the cytosol. 3-ketoacyl-CoA thiolase (EC 2.3.1.9), encoded by WP_073325056.1 or WP_073325409.1.
- Nicotinate D-ribonucleotide + Diphosphate <=> H+ + Nicotinate + 5-Phospho-alpha-D-ribose 1-diphosphate in the cytosol. Nicotinate phosphoribosyltransferase, no gene assigned.
- L-Glutamate + N-Succinyl-2-L-amino-6-oxoheptanedioate => 2-Oxoglutarate + N-Succinyl-LL-2,6-diaminoheptanedioate in the cytosol. Succinyldiaminopimelate transaminase (EC 2.6.1.17), encoded by WP_073324299.1.
- D-Fructose => D-Glucose in the cytosol. Xylose isomerase (EC 5.3.1.5), encoded by WP_073325206.1.
- H+ + NADH + Ammonium + Pyruvate => L-Alanine + H2O + NAD+ in the cytosol. L-alanine dehydrogenase (EC 1.4.1.1), encoded by WP_073324603.1.
- H2O + L Cystathionine => 2-Oxobutanoate + L-Cysteine + Ammonium in the cytosol. Cystathionine g lyase, encoded by WP_084526080.1.
- H2O + L Cystathionine => L-Homocysteine + Ammonium + Pyruvate in the cytosol. Cystathionine b lyase, encoded by WP_084526080.1.
- L-Homocysteine + L-Serine => H2O + L Cystathionine in the cytosol. Cystathionine b synthase, no gene assigned.

Genes: WP_073324603.1, WP_073322043.1, WP_084526068.1, WP_084526080.1, WP_073318872.1, WP_073320907.1, WP_073324341.1, WP_073325137.1, WP_073322481.1, WP_073318185.1, WP_073324770.1, WP_073325056.1, WP_073325409.1, WP_073324299.1, WP_073325206.1